Inorganic Ion Transport and Metabolism in Pantoea stewartii
Subsystem of Pantoea.stewartii_3_model (LanCong07/maize), a genome-scale metabolic model of Pantoea stewartii. It holds 8 reactions and 4 genes.
The model file names no subsystems; reactions are grouped by the subsystem or pathway that their identifiers have in BiGG, VMH, KEGG or MetaCyc, so a group may be only a fragment of its pathway.

- 4 Fe2+ + 4 H+ + O2 => 4 Iron (Fe3+) + 2 H2O in the periplasm. Ferroxidase (EC 1.16.3.1), encoded by bin2_SPAdes_re_assembly_contigs_fa_4.
- ATP [cytosol] + Iron (Fe3+) [periplasm] + H2O [cytosol] => ADP [cytosol] + Iron (Fe3+) [cytosol] + H+ [cytosol] + Phosphate [cytosol]. Iron (III) transport via ABC system (periplasm to cytoplasm) (EC 3.6.3.30), no gene assigned.
- H+ [periplasm] + Potassium [periplasm] => H+ [cytosol] + Potassium [cytosol]. Potassium transport in via proton symport (periplasm), encoded by bin2_SPAdes_re_assembly_contigs_fa_37 or bin2_SPAdes_re_assembly_contigs_fa_6.
- Ammonium [periplasm] <=> Ammonium [cytosol]. Ammonia reversible transport (periplasm), spontaneous (no gene).
- 2 H+ [periplasm] + Magnesium [cytosol] => 2 H+ [cytosol] + Magnesium [periplasm]. Magnesium (Mg+2) transport in/out via proton antiport (periplasm), no gene assigned.
- ATP [cytosol] + H2O [cytosol] + Magnesium [periplasm] => ADP [cytosol] + H+ [cytosol] + Magnesium [cytosol] + Phosphate [cytosol]. Magnesium (Mg+2) ABC transporter (ubtake, periplasm) (EC 3.6.3.2), encoded by bin2_SPAdes_re_assembly_contigs_fa_55.
- ATP [cytosol] + H2O [cytosol] + Nickel [cytosol] => ADP [cytosol] + H+ [cytosol] + Nickel [periplasm] + Phosphate [cytosol]. Nickle (Ni+2) ABC transporter (periplasm) (EC 3.6.3.24), no gene assigned.
- ATP [cytosol] + H2O [cytosol] + Nickel [periplasm] => ADP [cytosol] + H+ [cytosol] + Nickel [cytosol] + Phosphate [cytosol]. Nickel transport via ABC system (uptake, periplasm) (EC 3.6.3.24), encoded by bin2_SPAdes_re_assembly_contigs_fa_55.

Genes: bin2_SPAdes_re_assembly_contigs_fa_4, bin2_SPAdes_re_assembly_contigs_fa_37, bin2_SPAdes_re_assembly_contigs_fa_6, bin2_SPAdes_re_assembly_contigs_fa_55